Pathway: Glutathione metabolism - Candidatus Sodalis pierantonii
KEGG pathway pes00480
Organism: Candidatus Sodalis pierantonii (Prokaryotes > Bacteria > Enterobacteria > Sodalis)
The steps and any description are KEGG's general ones. This genome's genes are matched to them by orthology.
Class: Metabolism > Metabolism of other amino acids

Glutathione biosynthesis, glutamate => glutathione (module M00118, complete in this genome):
1) L-Glutamate => gamma-L-Glutamyl-L-cysteine. ATP + L-Glutamate + L-Cysteine <=> ADP + Orthophosphate + gamma-L-Glutamyl-L-cysteine (R00894, EC 6.3.2.2). Catalysed by glutamate---cysteine ligase: gshA (SOPEG_1066).
2) gamma-L-Glutamyl-L-cysteine => Glutathione. ATP + gamma-L-Glutamyl-L-cysteine + Glycine <=> ADP + Orthophosphate + Glutathione (R00497, EC 6.3.2.3). Catalysed by glutathione synthase: gshB (SOPEG_3877).

Further reactions:
- 5-Oxoproline => L-Glutamate. ATP + 5-Oxoproline + 2 H2O <=> ADP + Orthophosphate + L-Glutamate (R00251, EC 3.5.2.9). Catalysed by 5-oxoprolinase (ATP-hydrolysing) subunit A: ybgL (SOPEG_1718); 5-oxoprolinase (ATP-hydrolysing) subunit B: ybgJ (SOPEG_0684); 5-oxoprolinase (ATP-hydrolysing) subunit C: ybgK (SOPEG_0685).
- NADPH + Glutathione disulfide => NADP+ + Glutathione. 2 Glutathione + NADP+ <=> Glutathione disulfide + NADPH + H+ (R00115, EC 1.8.1.7). Catalysed by glutathione reductase (NADPH): gor (SOPEG_4046).
- Glutathione => Glutathione disulfide. Hydrogen peroxide + 2 Glutathione <=> Glutathione disulfide + 2 H2O (R00274, EC 1.11.1.9). Catalysed by glutathione peroxidase: btuE (SOPEG_2404).
- Glutathione => Cys-Gly + L-Glutamate. Glutathione + H2O <=> Cys-Gly + L-Glutamate (R00494, EC 3.4.19.13). Catalysed by gamma-glutamyltranspeptidase / glutathione hydrolase: ggt (SOPEG_3628).
- Cys-Gly => Glycine + L-Cysteine. Cys-Gly + H2O <=> L-Cysteine + Glycine (R00899, EC 3.4.11.1, 3.4.11.2, 3.4.13.-). Catalysed by leucyl aminopeptidase: pepA (SOPEG_2123); aminopeptidase N: pepN (SOPEG_1626); dipeptidase D: pepD (SOPEG_0810).
- Glutathione + L-Amino acid => (5-L-Glutamyl)-L-amino acid + Cys-Gly. Glutathione + L-Amino acid <=> Cys-Gly + (5-L-Glutamyl)-L-amino acid (R01262, EC 2.3.2.2). Catalysed by gamma-glutamyltranspeptidase / glutathione hydrolase: ggt.
- RX + Glutathione => R-S-Glutathione. RX + Glutathione <=> Halide + R-S-Glutathione (R03522, EC 2.5.1.18). Catalysed by glutathione S-transferase: SOPEG_2819.
- R-S-Glutathione => R-S-Cysteinylglycine + L-Glutamate. R-S-Glutathione + H2O <=> R-S-Cysteinylglycine + L-Glutamate (R03916, EC 2.3.2.2). Catalysed by gamma-glutamyltranspeptidase / glutathione hydrolase: ggt.
- R-S-Cysteinylglycine => S-Substituted L-cysteine + Glycine. R-S-Cysteinylglycine + H2O <=> S-Substituted L-cysteine + Glycine (R04951, EC 3.4.11.1, 3.4.11.2, 3.4.13.-). Catalysed by leucyl aminopeptidase: pepA; aminopeptidase N: pepN; dipeptidase D: pepD.
- Glutathione => Glutathione disulfide. 2 Glutathione + ROOH <=> Glutathione disulfide + H2O + ROH (R12578, EC 1.11.1.27). Catalysed by glutathione-dependent peroxiredoxin: SOPEG_2701.
- NADP+ => NADPH. Isocitrate + NADP+ <=> 2-Oxoglutarate + CO2 + NADPH + H+ (R00267, EC 1.1.1.42). Catalysed by isocitrate dehydrogenase: icd (SOPEG_3963).
- NADP+ => NADPH. 6-Phospho-D-gluconate + NADP+ <=> D-Ribulose 5-phosphate + CO2 + NADPH + H+ (R01528, EC 1.1.1.44). Catalysed by 6-phosphogluconate dehydrogenase: gnd (SOPEG_1960).
- NADP+ => NADPH. beta-D-Glucose 6-phosphate + NADP+ <=> D-Glucono-1,5-lactone 6-phosphate + NADPH + H+ (R02736, EC 1.1.1.363, 1.1.1.49). Catalysed by glucose-6-phosphate 1-dehydrogenase: zwf (SOPEG_2572).
- L-Ornithine => Putrescine. L-Ornithine <=> Putrescine + CO2 (R00670, EC 4.1.1.17). Catalysed by ornithine decarboxylase: speC (SOPEG_3852).

Modules complete in this genome:
- Glutathione biosynthesis, glutamate => glutathione (M00118)
